Organism: Tarenaya hassleriana
Source: MapMan bin assignment (PLAZA 5.0)

Genes assigned to this bin (1):
- THA.LOC104800911

MapMan bin: Photosynthesis > photophosphorylation > photosystem II > assembly > assembly factor (HCF136)
Identifier: 1.1.1.3.5
Parent bin: Photosynthesis > photophosphorylation > photosystem II > assembly
